Organism: candidate division MSBL1 archaeon SCGC-AAA833F18. Proteins placed by automatic annotation (unreviewed entries).

Member: 3-methyl-2-oxobutanoate hydroxymethyltransferase (EC 2.1.2.11). Genes: panB (AKJ35_00235, A0A133VTA0)
  (6R)-5,10-methylene-5,6,7,8-tetrahydrofolate + 3-methyl-2-oxobutanoate + H2O = 2-dehydropantoate + (6S)-5,6,7,8-tetrahydrofolate [RHEA:11824]
Member: 4-phosphopantoate--beta-alanine ligase (EC 6.3.2.36). Genes: AKJ35_00220 (A0A133VTC2)
  (R)-4-phosphopantoate + beta-alanine + ATP = (R)-4'-phosphopantothenate + AMP + diphosphate + H(+) [RHEA:27930]

Pathway: coenzyme A biosynthesis (cofactor biosynthesis) in candidate division MSBL1 archaeon SCGC-AAA833F18.
